GDP-alpha-D-mannose biosynthesis in Pseudomonas aeruginosa PAO1

Class: Nucleotide-sugar biosynthesis. Proteins placed by automatic annotation (unreviewed entries).

Sub-pathway: GDP-alpha-D-mannose from alpha-D-mannose 1-phosphate (GTP route)
Step 1 of 1: mannose-1-phosphate guanylyltransferase (EC 2.7.7.13); mannose-6-phosphate isomerase (EC 5.3.1.8). Genes: wbpW (PA5452, Q9HTB7), pslB (PA2232, Q9I1N7)
  alpha-D-mannose 1-phosphate + GTP + H(+) = GDP-alpha-D-mannose + diphosphate [RHEA:15229]
  D-mannose 6-phosphate = D-fructose 6-phosphate [RHEA:12356]
